One subsystem of Gut microbiome atlas model msp_1312, a genome-scale metabolic model of unclassified Oscillibacter (metagenomic species pangenome msp_1312): 10 reactions.
The model file names no subsystems; reactions are grouped by the subsystem or pathway that their identifiers have in BiGG, VMH, KEGG or MetaCyc, so a group may be only a fragment of its pathway.

1. ATP:L-aspartate 4-phosphotransferase, EC 2.7.2.4
   ATP + L-Aspartate + H+ <-> ADP + 4-Phospho-L-aspartate  (cytosol)

2. L-Aspartate-4-semialdehyde:NADP+ oxidoreductase (phosphorylating), EC 1.2.1.11
   NADP + Phosphate + L-Aspartate4-semialdehyde <-> NADPH + 4-Phospho-L-aspartate  (cytosol)

3. 5,10-Methylenetetrahydrofolate:glycine hydroxymethyltransferase, EC 2.1.2.1
   H2O + Glycine + 5-10-Methylenetetrahydrofolate <-> L-Serine + Tetrahydrofolate  (cytosol)

4. L-Cystathionine Lysteine-lyase (deaminating), EC 4.4.1.1
   H2O + Cystathionine <-> NH3 + L-Cysteine + 2-Oxobutyrate  (cytosol)

5. O-Phospho-L-homoserine phospho-lyase (adding water), EC 4.2.3.1, 4.2.99.2
   H2O + O-Phospho-L-homoserine -> Phosphate + H+ + L-Threonine  (cytosol)

6. Glycine:2-oxoglutarate aminotransferase, EC 2.6.1.4
   2-Oxoglutarate + Glycine <-> L-Glutamate + Glyoxalate  (cytosol)

7. 3-Phosphoserine:2-oxoglutarate aminotransferase, EC 2.6.1.52
   2-Oxoglutarate + phosphoserine <-> L-Glutamate + 3-Phosphonooxypyruvate  (cytosol)

8. L-2,4-diaminobutyrate:2-oxoglutarate 4-aminotransferase, EC 2.6.1.76
   L-Glutamate + L-Aspartate4-semialdehyde <-> 2-Oxoglutarate + L-2,4-Diaminobutyrate  (cytosol)

9. L-2,4-diaminobutanoate carboxy-lyase, EC 4.1.1.86
   H+ + L-2,4-Diaminobutyrate -> CO2 + 1,3-Propanediamine  (cytosol)

10. 3-Phospho-D-glycerate:NAD+ 2-oxidoreductase, EC 1.1.1.95
   NADH + H+ + 3-Phosphonooxypyruvate -> NAD + 3-Phosphoglycerate  (cytosol)

Subsystem: Glycine, serine and threonine metabolism